Dimethylallyl diphosphate biosynthesis in Chromohalobacter marismortui

Class: Isoprenoid biosynthesis. Proteins placed by automatic annotation (unreviewed entries).

Sub-pathway: dimethylallyl diphosphate from (2E)-4-hydroxy-3-methylbutenyl diphosphate
Step 1 of 1: 4-hydroxy-3-methylbut-2-enyl diphosphate reductase (EC 1.17.7.4). Genes: ispH (C8E00_10989, A0A4R7NFS1)
  dimethylallyl diphosphate + 2 oxidized [2Fe-2S]-[ferredoxin] + H2O = (2E)-4-hydroxy-3-methylbut-2-enyl diphosphate + 2 reduced [2Fe-2S]-[ferredoxin] + 2 H(+) [RHEA:24825]
  isopentenyl diphosphate + 2 oxidized [2Fe-2S]-[ferredoxin] + H2O = (2E)-4-hydroxy-3-methylbut-2-enyl diphosphate + 2 reduced [2Fe-2S]-[ferredoxin] + 2 H(+) [RHEA:24488]
